Pathway: Vitamin B6 metabolism - Anaerococcus prevotii
KEGG pathway apr00750
Organism: Anaerococcus prevotii (Prokaryotes > Bacteria > other Bacillota > Anaerococcus)
Derived from the reference map by orthology, which does not show that the pathway is active here.
Class: Metabolism > Metabolism of cofactors and vitamins

## Reactions
  D-Ribose 5-phosphate + D-Glyceraldehyde 3-phosphate + L-Glutamine => Pyridoxal phosphate. D-Ribose 5-phosphate + D-Glyceraldehyde 3-phosphate + L-Glutamine <=> Pyridoxal phosphate + L-Glutamate + 3 H2O + Orthophosphate (R10089, EC 4.3.3.6). Catalysed by pyridoxal 5'-phosphate synthase pdxS subunit: Apre_0049.
  Pyridoxal => Pyridoxal phosphate. ATP + Pyridoxal <=> ADP + Pyridoxal phosphate (R00174, EC 2.7.1.35). Catalysed by pyridoxine kinase: Apre_0428.
  Pyridoxine => Pyridoxine phosphate. ATP + Pyridoxine <=> ADP + Pyridoxine phosphate (R01909, EC 2.7.1.35). Catalysed by pyridoxine kinase: Apre_0428.
  Pyridoxamine => Pyridoxamine phosphate. ATP + Pyridoxamine <=> ADP + Pyridoxamine phosphate (R02493, EC 2.7.1.35). Catalysed by pyridoxine kinase: Apre_0428.
